Pathway: Fatty acid biosynthesis - Arcobacter cloacae
KEGG pathway aclo00061
Organism: Arcobacter cloacae (Prokaryotes > Bacteria > Campylobacterota > Arcobacter)
The steps and any description are KEGG's general ones. This genome's genes are matched to them by orthology.
Class: Metabolism > Lipid metabolism

Fatty acid biosynthesis, elongation (module M00083, complete in this genome):
1) Acetyl-[acyl-carrier protein] + Malonyl-[acyl-carrier protein] => Acetoacetyl-[acp]. Acetyl-[acyl-carrier protein] + Malonyl-[acyl-carrier protein] <=> Acetoacetyl-[acp] + CO2 + Acyl-carrier protein (R04355, EC 2.3.1.179). Catalysed by 3-oxoacyl-[acyl-carrier-protein] synthase II: fabF (ACLO_2357).
2) Acetoacetyl-[acp] <=> (3R)-3-Hydroxybutanoyl-[acyl-carrier protein]. (3R)-3-Hydroxybutanoyl-[acyl-carrier protein] + NADP+ <=> Acetoacetyl-[acp] + NADPH + H+ (R04533, EC 1.1.1.100). Catalysed by 3-oxoacyl-[acyl-carrier protein] reductase: fabG (ACLO_2355).
3) (3R)-3-Hydroxybutanoyl-[acyl-carrier protein] <=> But-2-enoyl-[acyl-carrier protein]. (3R)-3-Hydroxybutanoyl-[acyl-carrier protein] <=> But-2-enoyl-[acyl-carrier protein] + H2O (R04428, EC 4.2.1.59). Catalysed by 3-hydroxyacyl-[acyl-carrier-protein] dehydratase: fabZ (ACLO_2552).
4) But-2-enoyl-[acyl-carrier protein] <=> Butyryl-[acp]. Butyryl-[acp] + NAD+ <=> But-2-enoyl-[acyl-carrier protein] + NADH + H+ (R04429, EC 1.3.1.9). Catalysed by enoyl-[acyl-carrier protein] reductase I: fabI (ACLO_2421). Alternatively: Butyryl-[acp] + NADP+ <=> But-2-enoyl-[acyl-carrier protein] + NADPH + H+ (R04430, EC 1.3.1.10). Catalysed by enoyl-[acyl-carrier protein] reductase I: fabI.
5) Butyryl-[acp] + Malonyl-[acyl-carrier protein] => 3-Oxohexanoyl-[acp]. Butyryl-[acp] + Malonyl-[acyl-carrier protein] <=> 3-Oxohexanoyl-[acp] + CO2 + Acyl-carrier protein (R04952, EC 2.3.1.179). Catalysed by 3-oxoacyl-[acyl-carrier-protein] synthase II: fabF.
6) 3-Oxohexanoyl-[acp] <=> (3R)-3-Hydroxyhexanoyl-[acyl-carrier protein]. (3R)-3-Hydroxyhexanoyl-[acyl-carrier protein] + NADP+ <=> 3-Oxohexanoyl-[acp] + NADPH + H+ (R04953, EC 1.1.1.100). Catalysed by 3-oxoacyl-[acyl-carrier protein] reductase: fabG.
7) (3R)-3-Hydroxyhexanoyl-[acyl-carrier protein] <=> trans-Hex-2-enoyl-[acp]. (3R)-3-Hydroxyhexanoyl-[acyl-carrier protein] <=> trans-Hex-2-enoyl-[acp] + H2O (R04954, EC 4.2.1.59). Catalysed by 3-hydroxyacyl-[acyl-carrier-protein] dehydratase: fabZ.
8) trans-Hex-2-enoyl-[acp] <=> Hexanoyl-[acp]. Hexanoyl-[acp] + NAD+ <=> trans-Hex-2-enoyl-[acp] + NADH + H+ (R04955, EC 1.3.1.9). Catalysed by enoyl-[acyl-carrier protein] reductase I: fabI. Alternatively: Hexanoyl-[acp] + NADP+ <=> trans-Hex-2-enoyl-[acp] + NADPH + H+ (R04956, EC 1.3.1.10). Catalysed by enoyl-[acyl-carrier protein] reductase I: fabI.
9) Hexanoyl-[acp] + Malonyl-[acyl-carrier protein] => 3-Oxooctanoyl-[acp]. Hexanoyl-[acp] + Malonyl-[acyl-carrier protein] <=> 3-Oxooctanoyl-[acp] + CO2 + Acyl-carrier protein (R04957, EC 2.3.1.179). Catalysed by 3-oxoacyl-[acyl-carrier-protein] synthase II: fabF.
10) 3-Oxooctanoyl-[acp] <=> (3R)-3-Hydroxyoctanoyl-[acyl-carrier protein]. (3R)-3-Hydroxyoctanoyl-[acyl-carrier protein] + NADP+ <=> 3-Oxooctanoyl-[acp] + NADPH + H+ (R04536, EC 1.1.1.100). Catalysed by 3-oxoacyl-[acyl-carrier protein] reductase: fabG.
11) (3R)-3-Hydroxyoctanoyl-[acyl-carrier protein] <=> trans-Oct-2-enoyl-[acp]. (3R)-3-Hydroxyoctanoyl-[acyl-carrier protein] <=> trans-Oct-2-enoyl-[acp] + H2O (R04537, EC 4.2.1.59). Catalysed by 3-hydroxyacyl-[acyl-carrier-protein] dehydratase: fabZ.
12) trans-Oct-2-enoyl-[acp] <=> Octanoyl-[acp]. Octanoyl-[acp] + NAD+ <=> trans-Oct-2-enoyl-[acp] + NADH + H+ (R04958, EC 1.3.1.9). Catalysed by enoyl-[acyl-carrier protein] reductase I: fabI. Alternatively: Octanoyl-[acp] + NADP+ <=> trans-Oct-2-enoyl-[acp] + NADPH + H+ (R04959, EC 1.3.1.10). Catalysed by enoyl-[acyl-carrier protein] reductase I: fabI.
13) Octanoyl-[acp] + Malonyl-[acyl-carrier protein] => 3-Oxodecanoyl-[acp]. Octanoyl-[acp] + Malonyl-[acyl-carrier protein] <=> 3-Oxodecanoyl-[acp] + CO2 + Acyl-carrier protein (R04960, EC 2.3.1.179). Catalysed by 3-oxoacyl-[acyl-carrier-protein] synthase II: fabF.
14) 3-Oxodecanoyl-[acp] <=> (3R)-3-Hydroxydecanoyl-[acyl-carrier protein]. (3R)-3-Hydroxydecanoyl-[acyl-carrier protein] + NADP+ <=> 3-Oxodecanoyl-[acp] + NADPH (R04534, EC 1.1.1.100). Catalysed by 3-oxoacyl-[acyl-carrier protein] reductase: fabG.
15) (3R)-3-Hydroxydecanoyl-[acyl-carrier protein] <=> trans-Dec-2-enoyl-[acp]. (3R)-3-Hydroxydecanoyl-[acyl-carrier protein] <=> trans-Dec-2-enoyl-[acp] + H2O (R04535, EC 4.2.1.59). Catalysed by 3-hydroxyacyl-[acyl-carrier-protein] dehydratase: fabZ.
16) trans-Dec-2-enoyl-[acp] <=> Decanoyl-[acp]. Decanoyl-[acp] + NAD+ <=> trans-Dec-2-enoyl-[acp] + NADH + H+ (R04961, EC 1.3.1.9). Catalysed by enoyl-[acyl-carrier protein] reductase I: fabI. Alternatively: Decanoyl-[acp] + NADP+ <=> trans-Dec-2-enoyl-[acp] + NADPH + H+ (R04962, EC 1.3.1.10). Catalysed by enoyl-[acyl-carrier protein] reductase I: fabI.
17) Decanoyl-[acp] + Malonyl-[acyl-carrier protein] => 3-Oxododecanoyl-[acp]. Decanoyl-[acp] + Malonyl-[acyl-carrier protein] <=> 3-Oxododecanoyl-[acp] + CO2 + Acyl-carrier protein (R04963, EC 2.3.1.179). Catalysed by 3-oxoacyl-[acyl-carrier-protein] synthase II: fabF.
18) 3-Oxododecanoyl-[acp] <=> (3R)-3-Hydroxydodecanoyl-[acyl-carrier protein]. (3R)-3-Hydroxydodecanoyl-[acyl-carrier protein] + NADP+ <=> 3-Oxododecanoyl-[acp] + NADPH + H+ (R04964, EC 1.1.1.100). Catalysed by 3-oxoacyl-[acyl-carrier protein] reductase: fabG.
19) (3R)-3-Hydroxydodecanoyl-[acyl-carrier protein] <=> trans-Dodec-2-enoyl-[acp]. (3R)-3-Hydroxydodecanoyl-[acyl-carrier protein] <=> trans-Dodec-2-enoyl-[acp] + H2O (R04965, EC 4.2.1.59). Catalysed by 3-hydroxyacyl-[acyl-carrier-protein] dehydratase: fabZ.
20) trans-Dodec-2-enoyl-[acp] <=> Dodecanoyl-[acyl-carrier protein]. Dodecanoyl-[acyl-carrier protein] + NAD+ <=> trans-Dodec-2-enoyl-[acp] + NADH + H+ (R04724, EC 1.3.1.9). Catalysed by enoyl-[acyl-carrier protein] reductase I: fabI. Alternatively: Dodecanoyl-[acyl-carrier protein] + NADP+ <=> trans-Dodec-2-enoyl-[acp] + NADPH + H+ (R04725, EC 1.3.1.10). Catalysed by enoyl-[acyl-carrier protein] reductase I: fabI.
21) Dodecanoyl-[acyl-carrier protein] + Malonyl-[acyl-carrier protein] => 3-Oxotetradecanoyl-[acp]. Dodecanoyl-[acyl-carrier protein] + Malonyl-[acyl-carrier protein] <=> 3-Oxotetradecanoyl-[acp] + CO2 + Acyl-carrier protein (R04726, EC 2.3.1.179). Catalysed by 3-oxoacyl-[acyl-carrier-protein] synthase II: fabF.
22) 3-Oxotetradecanoyl-[acp] <=> (3R)-3-Hydroxytetradecanoyl-[acyl-carrier protein]. (3R)-3-Hydroxytetradecanoyl-[acyl-carrier protein] + NADP+ <=> 3-Oxotetradecanoyl-[acp] + NADPH + H+ (R04566, EC 1.1.1.100). Catalysed by 3-oxoacyl-[acyl-carrier protein] reductase: fabG.
23) (3R)-3-Hydroxytetradecanoyl-[acyl-carrier protein] <=> trans-Tetradec-2-enoyl-[acp]. (3R)-3-Hydroxytetradecanoyl-[acyl-carrier protein] <=> trans-Tetradec-2-enoyl-[acp] + H2O (R04568, EC 4.2.1.59). Catalysed by 3-hydroxyacyl-[acyl-carrier-protein] dehydratase: fabZ.
24) trans-Tetradec-2-enoyl-[acp] <=> Tetradecanoyl-[acp]. Tetradecanoyl-[acp] + NAD+ <=> trans-Tetradec-2-enoyl-[acp] + NADH + H+ (R04966, EC 1.3.1.9). Catalysed by enoyl-[acyl-carrier protein] reductase I: fabI. Alternatively: Tetradecanoyl-[acp] + NADP+ <=> trans-Tetradec-2-enoyl-[acp] + NADPH + H+ (R04967, EC 1.3.1.10). Catalysed by enoyl-[acyl-carrier protein] reductase I: fabI.
25) Tetradecanoyl-[acp] + Malonyl-[acyl-carrier protein] => 3-Oxohexadecanoyl-[acp]. Tetradecanoyl-[acp] + Malonyl-[acyl-carrier protein] <=> 3-Oxohexadecanoyl-[acp] + CO2 + Acyl-carrier protein (R04968, EC 2.3.1.179). Catalysed by 3-oxoacyl-[acyl-carrier-protein] synthase II: fabF.
26) 3-Oxohexadecanoyl-[acp] <=> (3R)-3-Hydroxypalmitoyl-[acyl-carrier protein]. (3R)-3-Hydroxypalmitoyl-[acyl-carrier protein] + NADP+ <=> 3-Oxohexadecanoyl-[acp] + NADPH + H+ (R04543, EC 1.1.1.100). Catalysed by 3-oxoacyl-[acyl-carrier protein] reductase: fabG.
27) (3R)-3-Hydroxypalmitoyl-[acyl-carrier protein] <=> trans-Hexadec-2-enoyl-[acp]. (3R)-3-Hydroxypalmitoyl-[acyl-carrier protein] <=> trans-Hexadec-2-enoyl-[acp] + H2O (R04544, EC 4.2.1.59). Catalysed by 3-hydroxyacyl-[acyl-carrier-protein] dehydratase: fabZ.
28) trans-Hexadec-2-enoyl-[acp] <=> Hexadecanoyl-[acp]. Hexadecanoyl-[acp] + NAD+ <=> trans-Hexadec-2-enoyl-[acp] + NADH + H+ (R04969, EC 1.3.1.9). Catalysed by enoyl-[acyl-carrier protein] reductase I: fabI. Alternatively: Hexadecanoyl-[acp] + NADP+ <=> trans-Hexadec-2-enoyl-[acp] + NADPH + H+ (R04970, EC 1.3.1.10). Catalysed by enoyl-[acyl-carrier protein] reductase I: fabI.

Fatty acid biosynthesis, initiation (module M00082, complete in this genome):
1) Acetyl-CoA <=> Malonyl-CoA. ATP + Acetyl-CoA + HCO3- <=> ADP + Orthophosphate + Malonyl-CoA (R00742, EC 6.4.1.2). Catalysed by acetyl-CoA carboxylase, biotin carboxylase subunit: accC (ACLO_0038); acetyl-CoA carboxylase carboxyl transferase subunit alpha: accA (ACLO_2358); acetyl-CoA carboxylase carboxyl transferase subunit beta: accD (ACLO_0563); acetyl-CoA carboxylase biotin carboxyl carrier protein: accB (ACLO_0037).
2) Malonyl-CoA => Malonyl-[acyl-carrier protein]. Malonyl-CoA + Acyl-carrier protein <=> CoA + Malonyl-[acyl-carrier protein] (R01626, EC 2.3.1.39). Catalysed by [acyl-carrier-protein] S-malonyltransferase: fabD (ACLO_1808).
3) From the substrate of step 1: Acetyl-CoA => Acetyl-[acyl-carrier protein]. Reaction R01624. No gene is listed for this step.
4) Acetyl-[acyl-carrier protein] + Malonyl-[acyl-carrier protein] => Acetoacetyl-[acp]. Reaction R04355 (fabF), as in step 1 of module M00083.
* Alternative to steps 3-4: Acetyl-CoA + Malonyl-[acyl-carrier protein] => Acetoacetyl-[acp]. Acetyl-CoA + Malonyl-[acyl-carrier protein] <=> Acetoacetyl-[acp] + CoA + CO2 (R10707, EC 2.3.1.180). Catalysed by 3-oxoacyl-[acyl-carrier-protein] synthase III: fabH (ACLO_0394).

Further reactions:
* Hexadecanoic acid => Palmitoyl-CoA. ATP + Hexadecanoic acid + CoA <=> AMP + Palmitoyl-CoA + Diphosphate (R01280, EC 6.2.1.3). Catalysed by long-chain-fatty-acid---CoA ligase: fadD (ACLO_1632).
* Acyl-[acyl-carrier protein] + Malonyl-[acyl-carrier protein] => 3-Oxoacyl-[acyl-carrier protein]. Acyl-[acyl-carrier protein] + Malonyl-[acyl-carrier protein] <=> 3-Oxoacyl-[acyl-carrier protein] + CO2 + Acyl-carrier protein (R02768, EC 2.3.1.179). Catalysed by 3-oxoacyl-[acyl-carrier-protein] synthase II: fabF.
* 3-Oxoacyl-[acyl-carrier protein] <=> (3R)-3-Hydroxyacyl-[acyl-carrier protein]. (3R)-3-Hydroxyacyl-[acyl-carrier protein] + NADP+ <=> 3-Oxoacyl-[acyl-carrier protein] + NADPH + H+ (R02767, EC 1.1.1.100). Catalysed by 3-oxoacyl-[acyl-carrier protein] reductase: fabG.
* (3R)-3-Hydroxyacyl-[acyl-carrier protein] <=> trans-2,3-Dehydroacyl-[acyl-carrier protein]. (3R)-3-Hydroxyacyl-[acyl-carrier protein] <=> trans-2,3-Dehydroacyl-[acyl-carrier protein] + H2O (R10208, EC 4.2.1.59). Catalysed by 3-hydroxyacyl-[acyl-carrier-protein] dehydratase: fabZ.
* trans-2,3-Dehydroacyl-[acyl-carrier protein] <=> Acyl-[acyl-carrier protein]. Acyl-[acyl-carrier protein] + NAD+ <=> trans-2,3-Dehydroacyl-[acyl-carrier protein] + NADH + H+ (R01403, EC 1.3.1.9). Catalysed by enoyl-[acyl-carrier protein] reductase I: fabI.
* trans-2,3-Dehydroacyl-[acyl-carrier protein] <=> Acyl-[acyl-carrier protein]. Acyl-[acyl-carrier protein] + NADP+ <=> trans-2,3-Dehydroacyl-[acyl-carrier protein] + NADPH + H+ (R01404, EC 1.3.1.10). Catalysed by enoyl-[acyl-carrier protein] reductase I: fabI.
* Hexadecanoyl-[acp] + Malonyl-[acyl-carrier protein] => 3-Oxostearoyl-[acp]. Hexadecanoyl-[acp] + Malonyl-[acyl-carrier protein] <=> 3-Oxostearoyl-[acp] + Acyl-carrier protein + CO2 (R07762, EC 2.3.1.179). Catalysed by 3-oxoacyl-[acyl-carrier-protein] synthase II: fabF.
* 3-Oxostearoyl-[acp] <=> (3R)-3-Hydroxyoctadecanoyl-[acyl-carrier protein]. 3-Oxostearoyl-[acp] + NADPH + H+ <=> (3R)-3-Hydroxyoctadecanoyl-[acyl-carrier protein] + NADP+ (R07763, EC 1.1.1.100). Catalysed by 3-oxoacyl-[acyl-carrier protein] reductase: fabG.
* (3R)-3-Hydroxyoctadecanoyl-[acyl-carrier protein] <=> (2E)-Octadecenoyl-[acp]. (3R)-3-Hydroxyoctadecanoyl-[acyl-carrier protein] <=> (2E)-Octadecenoyl-[acp] + H2O (R07764, EC 2.3.1.-, 4.2.1.-). Catalysed by 3-hydroxyacyl-[acyl-carrier-protein] dehydratase: fabZ.
* (2E)-Octadecenoyl-[acp] <=> Octadecanoyl-[acyl-carrier protein]. (2E)-Octadecenoyl-[acp] + NADH + H+ <=> Octadecanoyl-[acyl-carrier protein] + NAD+ (R07765, EC 1.3.1.9). Catalysed by enoyl-[acyl-carrier protein] reductase I: fabI.
* Long-chain fatty acid => Long-chain acyl-CoA. ATP + Long-chain fatty acid + CoA <=> AMP + Diphosphate + Long-chain acyl-CoA (R00390, EC 6.2.1.3). Catalysed by long-chain-fatty-acid---CoA ligase: fadD.

Other genes on the map:
* acpP (ACLO_2356): acyl carrier protein [K02078]

Modules complete in this genome:
* beta-Oxidation, acyl-CoA synthesis (M00086)
* Fatty acid biosynthesis, initiation (M00082)
* Fatty acid biosynthesis, elongation (M00083)
